One subsystem of EMBL GEMs Flavobacterium urocaniciphilum DSM 27078, a genome-scale metabolic model of Flavobacterium urocaniciphilum DSM 27078: 4 reactions and 5 genes.
The model file names no subsystems; reactions are grouped by the subsystem or pathway that their identifiers have in BiGG, VMH, KEGG or MetaCyc, so a group may be only a fragment of its pathway.

- Dihydroxyacetone phosphate → Methylglyoxal + Phosphate in the cytosol. Methylglyoxal synthase (EC 4.2.3.3), encoded by WP_091464705.1 (can also be spontaneous).
- H+ + Methylglyoxal + NADPH → Acetol + NADP+ in the cytosol. Aldose reductase (methylglyoxal) (EC 1.1.1.-), encoded by WP_091465746.1 or WP_091467415.1.
- Reduced glutathione + Methylglyoxal → (R)-S-Lactoylglutathione in the cytosol. Lactoylglutathione lyase (EC 4.4.1.5), encoded by WP_091466789.1.
- H2O + (R)-S-Lactoylglutathione → Reduced glutathione + H+ + D-Lactate in the cytosol. Hydroxyacylglutathione hydrolase (EC 3.1.2.6), encoded by WP_091468466.1.

Genes: WP_091465746.1, WP_091467415.1, WP_091468466.1, WP_091466789.1, WP_091464705.1

Subsystem: Methylglyoxal Metabolism